Pathway: Homologous recombination - Halopseudomonas maritima
KEGG pathway harr03440
Organism: Halopseudomonas maritima (Prokaryotes > Bacteria > other Gammaproteobacteria > Halopseudomonas)
Genes are placed on KEGG's reference pathway by orthology. The organism may not use every step.
Class: Genetic Information Processing > Replication and repair

## Genes
- recJ (HV822_13220): single-stranded-DNA-specific exonuclease RecJ [K07462; EC 3.1.-.-]
- ssb (HV822_06895): single-stranded DNA-binding protein [K03111]
- recF (HV822_08535): DNA replication/repair protein RecF [K03629]
- recO (HV822_13345): DNA repair protein RecO [K03584]
- recR (HV822_02860): recombination mediator RecR [K06187]
- recA (HV822_04080): recombinase RecA [K03553]
- polA (HV822_07650): DNA polymerase I [K02335; EC 2.7.7.7]
- ruvA (HV822_03760): Holliday junction branch migration protein RuvA [K03550]
- ruvB (HV822_03755): Holliday junction branch migration DNA helicase RuvB [K03551; EC 5.6.2.4]
- ruvC (HV822_03765): crossover junction endodeoxyribonuclease RuvC [K01159; EC 3.1.21.10]
- recG (HV822_09155): ATP-dependent DNA helicase RecG [K03655; EC 5.6.2.4]
- recB (HV822_06540): exodeoxyribonuclease V subunit beta [K03582; EC 3.1.11.5]
- recC (HV822_06545): exodeoxyribonuclease V subunit gamma [K03583; EC 3.1.11.5]
- recD (HV822_06535): exodeoxyribonuclease V subunit alpha [K03581; EC 3.1.11.5]
- dnaE (HV822_13585): DNA polymerase III subunit alpha [K02337; EC 2.7.7.7]
- dnaN (HV822_08540): DNA polymerase III subunit beta [K02338; EC 2.7.7.7]
- dnaX (HV822_02870): DNA polymerase III subunit gamma/tau [K02343; EC 2.7.7.7]
- holA (HV822_14220): DNA polymerase III subunit delta [K02340; EC 2.7.7.7]
- HV822_16225: DNA polymerase III subunit delta' [K02341; EC 2.7.7.7]
- HV822_06470: 3'-5' exonuclease [K02342; EC 2.7.7.7]
- dnaQ (HV822_15840): DNA polymerase III subunit epsilon [K02342; EC 2.7.7.7]
- HV822_18045: 3'-5' exonuclease [K02342; EC 2.7.7.7]
- HV822_12505: DNA polymerase III subunit chi [K02339; EC 2.7.7.7]
- HV822_07220: primosomal protein N' [K04066; EC 5.6.2.4]
